One subsystem of AGORA2 Citrobacter amalonaticus FDAARGOS 122, a genome-scale metabolic model of Citrobacter amalonaticus FDAARGOS 122, version 2.01: 10 reactions and 7 genes.

- dUTP + H2O => dUMP + H+ + Diphosphate in the cytosol. DUTP Diphosphatase (EC 3.6.1.-, 3.6.1.23, 3.6.1.9), encoded by Citrobacter_amalonaticus_FDAARGOS_122__.RAST.CDS.1817. Rhea 10251; KEGG R02100; MetaNetX MNXR97822.
- dUMP + H2O => Deoxyuridine + phosphate in the cytosol. 5-Nucleotidase (dUMP) (EC 3.1.3.5, 3.1.3.89), encoded by (Citrobacter_amalonaticus_FDAARGOS_122__.RAST.CDS.2948 or Citrobacter_amalonaticus_FDAARGOS_122__.RAST.CDS.560) or Citrobacter_amalonaticus_FDAARGOS_122__.RAST.CDS.733. Rhea 29358; KEGG R02102; MetaNetX MNXR102028.
- H2O + UMP => phosphate + Uridine in the cytosol. 5-Nucleotidase (UMP) (EC 3.1.3.5), encoded by Citrobacter_amalonaticus_FDAARGOS_122__.RAST.CDS.2948 or Citrobacter_amalonaticus_FDAARGOS_122__.RAST.CDS.560. Rhea 29362; KEGG R00963; MetaNetX MNXR102032.
- phosphate + Uridine <=> alpha-D-Ribose 1-phosphate + uracil in the cytosol. Pyrimidine-Nucleoside Phosphorylase (Uracil) (EC 2.4.2.2, 2.4.2.3), encoded by Citrobacter_amalonaticus_FDAARGOS_122__.RAST.CDS.1599. Rhea 24391; KEGG R01876; MetaNetX MNXR103377.
- dCMP + H2O => Deoxycytidine + phosphate in the cytosol. 5-Nucleotidase (dCMP) (EC 3.1.3.5, 3.1.3.89), encoded by Citrobacter_amalonaticus_FDAARGOS_122__.RAST.CDS.2948 or Citrobacter_amalonaticus_FDAARGOS_122__.RAST.CDS.560. Rhea 29366; KEGG R01664; MetaNetX MNXR102033.
- Deoxycytidine + H2O + H+ => Deoxyuridine + Ammonium in the cytosol. Deoxycytidine Deaminase (EC 3.5.4.5), encoded by Citrobacter_amalonaticus_FDAARGOS_122__.RAST.CDS.167. Rhea 13436; KEGG R02485; MetaNetX MNXR97207.
- CMP + H2O => Cytidine + phosphate in the cytosol. 5-Nucleotidase (CMP) (EC 3.1.3.5, 3.1.3.91), encoded by Citrobacter_amalonaticus_FDAARGOS_122__.RAST.CDS.560 or Citrobacter_amalonaticus_FDAARGOS_122__.RAST.CDS.2948. Rhea 29370; KEGG R00511; MetaNetX MNXR102034.
- Cytidine + H2O + H+ => Ammonium + Uridine in the cytosol. Cytidine Deaminase (EC 3.5.4.5), encoded by Citrobacter_amalonaticus_FDAARGOS_122__.RAST.CDS.167. Rhea 16072; KEGG R01878; MetaNetX MNXR97039.
- dTMP + H2O => phosphate + Thymidine in the cytosol. 5-Nucleotidase (dTMP) (EC 3.1.3.35, 3.1.3.5, 3.1.3.89), encoded by Citrobacter_amalonaticus_FDAARGOS_122__.RAST.CDS.2948 or Citrobacter_amalonaticus_FDAARGOS_122__.RAST.CDS.560. Rhea 11083; KEGG R01569; MetaNetX MNXR102035.
- phosphate + Thymidine <=> 2-Deoxy-D-ribose 1-phosphate + Thymine in the cytosol. Thymidine Phosphorylase (EC 2.4.2.2, 2.4.2.4), encoded by Citrobacter_amalonaticus_FDAARGOS_122__.RAST.CDS.982. KEGG R01570; MetaNetX MNXR104887.

Subsystem: Pyrimidine catabolism